Protein modification > phosphorylation > protein kinase (BUD32)
Saccharum spontaneum, MapMan bin assignment (PLAZA 5.0)

Identifier: 18.4.9
Parent bin: Protein modification > phosphorylation

Genes assigned to this bin (3):
- Sspon.01G0054800-1C
- Sspon.01G0043260-1B
- Sspon.01G0043260-2D
